Organism: Fischerella muscicola CCMEE 5323. Proteins placed by automatic annotation (unreviewed entries).

Sub-pathway: lipid IV(A) from (3R)-3-hydroxytetradecanoyl-[acyl-carrier-protein] and UDP-N-acetyl-alpha-D-glucosamine
Step 1 of 6: acyl-[acyl-carrier-protein]--UDP-N-acetylglucosamine O-acyltransferase (EC 2.3.1.129). Genes: lpxA (CEN44_20870, A0A2N6JYU2)
  a (3R)-hydroxyacyl-[ACP] + UDP-N-acetyl-alpha-D-glucosamine = a UDP-3-O-[(3R)-3-hydroxyacyl]-N-acetyl-alpha-D-glucosamine + holo-[ACP] [RHEA:67812]
Step 2 of 6: UDP-3-O-acyl-N-acetylglucosamine deacetylase (EC 3.5.1.108). Genes: lpxC (CEN44_20860, A0A2N6JYJ2)
  a UDP-3-O-[(3R)-3-hydroxyacyl]-N-acetyl-alpha-D-glucosamine + H2O = a UDP-3-O-[(3R)-3-hydroxyacyl]-alpha-D-glucosamine + acetate [RHEA:67816]

Pathway: lipid IV(A) biosynthesis (glycolipid biosynthesis) in Fischerella muscicola CCMEE 5323.
